Pathway: Lipoic acid metabolism - Pseudomonas umsongensis
KEGG pathway pum00785
Organism: Pseudomonas umsongensis (Prokaryotes > Bacteria > other Gammaproteobacteria > Pseudomonas)
Projected from a reference pathway through KEGG orthologs, so not all of it need apply to this organism.
Only part of this genome's gene assignments is listed here.
Class: Metabolism > Metabolism of cofactors and vitamins

Pyruvate oxidation, pyruvate => acetyl-CoA (module M00307, complete in this genome):
Step 1: Pyruvate + Thiamin diphosphate => 2-(alpha-Hydroxyethyl)thiamine diphosphate. Pyruvate + Thiamin diphosphate <=> 2-(alpha-Hydroxyethyl)thiamine diphosphate + CO2 (R00014, EC 1.2.4.1). Catalysed by pyruvate dehydrogenase E1 component subunit alpha: pdhA (HGP31_15520); pyruvate dehydrogenase E1 component subunit beta: HGP31_15515; pyruvate dehydrogenase E1 component: aceE (HGP31_02575).
Step 2: 2-(alpha-Hydroxyethyl)thiamine diphosphate + Enzyme N6-(lipoyl)lysine <=> [Dihydrolipoyllysine-residue acetyltransferase] S-acetyldihydrolipoyllysine + Thiamin diphosphate (R03270, EC 1.2.4.1). Catalysed by pyruvate dehydrogenase E1 component subunit alpha: pdhA; pyruvate dehydrogenase E1 component subunit beta: HGP31_15515; pyruvate dehydrogenase E1 component: aceE.
Step 3: [Dihydrolipoyllysine-residue acetyltransferase] S-acetyldihydrolipoyllysine => Acetyl-CoA + Enzyme N6-(dihydrolipoyl)lysine. Acetyl-CoA + Enzyme N6-(dihydrolipoyl)lysine <=> CoA + [Dihydrolipoyllysine-residue acetyltransferase] S-acetyldihydrolipoyllysine (R02569, EC 2.3.1.12). Catalysed by pyruvate dehydrogenase E2 component (dihydrolipoyllysine-residue acetyltransferase): aceF (HGP31_02570), HGP31_15510.
Alternative to steps 1-3: Pyruvate => Acetyl-CoA. Pyruvate + CoA + NAD+ <=> Acetyl-CoA + CO2 + NADH + H+ (R00209, EC 1.2.1.104). Catalysed by pyruvate dehydrogenase E1 component subunit alpha: pdhA; pyruvate dehydrogenase E1 component subunit beta: HGP31_15515; pyruvate dehydrogenase E1 component: aceE; dihydrolipoyl dehydrogenase: lpdA (HGP31_00470), lpdA (HGP31_08610), lpdA (HGP31_14020); pyruvate dehydrogenase E2 component (dihydrolipoyllysine-residue acetyltransferase): aceF, HGP31_15510.
Step 4: Enzyme N6-(dihydrolipoyl)lysine <=> Enzyme N6-(lipoyl)lysine. Enzyme N6-(dihydrolipoyl)lysine + NAD+ <=> Enzyme N6-(lipoyl)lysine + NADH + H+ (R07618, EC 1.8.1.4). Catalysed by dihydrolipoyl dehydrogenase: lpdA.

Lipoic acid biosynthesis, plants and bacteria, octanoyl-ACP => dihydrolipoyl-E2/H (module M00881, complete in this genome):
Step 1: Octanoyl-[acp] => [Lipoyl-carrier protein E2]-N6-octanoyl-L-lysine. Octanoyl-[acp] + Lipoyl-carrier protein E2 <=> [Lipoyl-carrier protein E2]-N6-octanoyl-L-lysine + Acyl-carrier protein (R12427, EC 2.3.1.181). Catalysed by lipoyl(octanoyl) transferase: lipB (HGP31_27610).
Step 2: [Lipoyl-carrier protein E2]-N6-octanoyl-L-lysine => Enzyme N6-(dihydrolipoyl)lysine. [Lipoyl-carrier protein E2]-N6-octanoyl-L-lysine + [Fe-S] cluster scaffold protein carrying a [4Fe-4S]2+ cluster + 2 S-Adenosyl-L-methionine + 2 Reduced [2Fe-2S] ferredoxin + 8 H+ <=> Enzyme N6-(dihydrolipoyl)lysine + [Fe-S] cluster scaffold protein + 2 Hydrogen sulfide + 4 Fe2+ + 2 L-Methionine + 2 5'-Deoxyadenosine + 2 Oxidized [2Fe-2S] ferredoxin (R12423, EC 2.8.1.8). Catalysed by lipoyl synthase: lipA (HGP31_20040), lipA (HGP31_27605).
Step 3: From the substrate of step 1: Octanoyl-[acp] => [Glycine cleavage system H]-N6-octanoyl-L-lysine. Octanoyl-[acp] + Glycine cleavage system H <=> [Glycine cleavage system H]-N6-octanoyl-L-lysine + Acyl-carrier protein (R12428, EC 2.3.1.181). Catalysed by lipoyl(octanoyl) transferase: lipB.
Step 4: [Glycine cleavage system H]-N6-octanoyl-L-lysine => Dihydrolipoylprotein. [Glycine cleavage system H]-N6-octanoyl-L-lysine + [Fe-S] cluster scaffold protein carrying a [4Fe-4S]2+ cluster + 2 S-Adenosyl-L-methionine + 2 Reduced [2Fe-2S] ferredoxin + 8 H+ <=> Dihydrolipoylprotein + [Fe-S] cluster scaffold protein + 2 Hydrogen sulfide + 4 Fe2+ + 2 L-Methionine + 2 5'-Deoxyadenosine + 2 Oxidized [2Fe-2S] ferredoxin (R12424, EC 2.8.1.8). Catalysed by lipoyl synthase: lipA.

Glycine cleavage system (module M00621, complete in this genome):
Step 1: Glycine + Lipoylprotein <=> [Protein]-S8-aminomethyldihydrolipoyllysine + CO2 (R03425, EC 1.4.4.2). Catalysed by glycine cleavage system P protein (glycine dehydrogenase): gcvP (HGP31_20030), gcvP (HGP31_24850), HGP31_29905; glycine cleavage system P protein (glycine dehydrogenase) subunit 1: HGP31_15305; glycine cleavage system P protein (glycine dehydrogenase) subunit 2: HGP31_15310.
Step 2: [Protein]-S8-aminomethyldihydrolipoyllysine + Tetrahydrofolate <=> Dihydrolipoylprotein + 5,10-Methylenetetrahydrofolate + Ammonia (R04125, EC 2.1.2.10). Catalysed by glycine cleavage system T protein (aminomethyltransferase): gcvT (HGP31_24860), gcvT (HGP31_29915).
Step 3: Dihydrolipoylprotein <=> Lipoylprotein. Dihydrolipoylprotein + NAD+ <=> Lipoylprotein + NADH + H+ (R03815, EC 1.8.1.4). Catalysed by dihydrolipoyl dehydrogenase: lpdA.
Step 4: From the substrate of step 2: Glycine + Tetrahydrofolate => Ammonia + 5,10-Methylenetetrahydrofolate. Glycine + Tetrahydrofolate + NAD+ <=> 5,10-Methylenetetrahydrofolate + Ammonia + CO2 + NADH + H+ (R01221, EC 1.4.1.27). Catalysed by glycine cleavage system P protein (glycine dehydrogenase): gcvP, HGP31_29905; glycine cleavage system P protein (glycine dehydrogenase) subunit 1: HGP31_15305; glycine cleavage system P protein (glycine dehydrogenase) subunit 2: HGP31_15310; dihydrolipoyl dehydrogenase: lpdA; glycine cleavage system T protein (aminomethyltransferase): gcvT; glycine cleavage system H protein: gcvH (HGP31_20025), gcvH (HGP31_24845), gcvH (HGP31_29910).

Further reactions:
Links Enzyme N6-(dihydrolipoyl)lysine + 2-Methylpropanoyl-CoA and [Dihydrolipoyllysine-residue (2-methylpropanoyl)transferase] S-(2-methylpropanoyl)dihydrolipoyllysine. 2-Methylpropanoyl-CoA + Enzyme N6-(dihydrolipoyl)lysine <=> CoA + [Dihydrolipoyllysine-residue (2-methylpropanoyl)transferase] S-(2-methylpropanoyl)dihydrolipoyllysine (R02662, EC 2.3.1.168). Catalysed by 2-oxoisovalerate dehydrogenase E2 component (dihydrolipoyl transacylase): HGP31_14025.
Links Enzyme N6-(dihydrolipoyl)lysine + (S)-2-Methylbutanoyl-CoA and [Dihydrolipoyllysine-residue (2-methylpropanoyl)transferase] S-(2-methylbutanoyl)dihydrolipoyllysine. (S)-2-Methylbutanoyl-CoA + Enzyme N6-(dihydrolipoyl)lysine <=> CoA + [Dihydrolipoyllysine-residue (2-methylpropanoyl)transferase] S-(2-methylbutanoyl)dihydrolipoyllysine (R03174, EC 2.3.1.168). Catalysed by 2-oxoisovalerate dehydrogenase E2 component (dihydrolipoyl transacylase): HGP31_14025.
Links Enzyme N6-(dihydrolipoyl)lysine + 3-Methylbutanoyl-CoA and [Dihydrolipoyllysine-residue (2-methylpropanoyl)transferase] S-(3-methylbutanoyl)dihydrolipoyllysine. 3-Methylbutanoyl-CoA + Enzyme N6-(dihydrolipoyl)lysine <=> CoA + [Dihydrolipoyllysine-residue (2-methylpropanoyl)transferase] S-(3-methylbutanoyl)dihydrolipoyllysine (R04097, EC 2.3.1.168). Catalysed by 2-oxoisovalerate dehydrogenase E2 component (dihydrolipoyl transacylase): HGP31_14025.
2-Oxoglutarate + Thiamin diphosphate => 3-Carboxy-1-hydroxypropyl-ThPP. 2-Oxoglutarate + Thiamin diphosphate <=> 3-Carboxy-1-hydroxypropyl-ThPP + CO2 (R00621, EC 1.2.4.2). Catalysed by 2-oxoglutarate dehydrogenase E1 component: HGP31_08600.
3-Carboxy-1-hydroxypropyl-ThPP + Enzyme N6-(lipoyl)lysine <=> [Dihydrolipoyllysine-residue succinyltransferase] S-succinyldihydrolipoyllysine + Thiamin diphosphate (R03316, EC 1.2.4.2). Catalysed by 2-oxoglutarate dehydrogenase E1 component: HGP31_08600.
Links Thiamin diphosphate + 3-Methyl-2-oxobutanoic acid and 2-Methyl-1-hydroxypropyl-ThPP. 3-Methyl-2-oxobutanoic acid + Thiamin diphosphate <=> 2-Methyl-1-hydroxypropyl-ThPP + CO2 (R07599, EC 1.2.4.4). Catalysed by 2-oxoisovalerate dehydrogenase E1 component subunit alpha: HGP31_14035; 2-oxoisovalerate dehydrogenase E1 component subunit beta: HGP31_14030.
Links 2-Methyl-1-hydroxypropyl-ThPP + Enzyme N6-(lipoyl)lysine and Thiamin diphosphate + [Dihydrolipoyllysine-residue (2-methylpropanoyl)transferase] S-(2-methylpropanoyl)dihydrolipoyllysine. 2-Methyl-1-hydroxypropyl-ThPP + Enzyme N6-(lipoyl)lysine <=> [Dihydrolipoyllysine-residue (2-methylpropanoyl)transferase] S-(2-methylpropanoyl)dihydrolipoyllysine + Thiamin diphosphate (R07600, EC 1.2.4.4). Catalysed by 2-oxoisovalerate dehydrogenase E1 component subunit alpha: HGP31_14035; 2-oxoisovalerate dehydrogenase E1 component subunit beta: HGP31_14030.
Links Thiamin diphosphate + 4-Methyl-2-oxopentanoate and 3-Methyl-1-hydroxybutyl-ThPP. 4-Methyl-2-oxopentanoate + Thiamin diphosphate <=> 3-Methyl-1-hydroxybutyl-ThPP + CO2 (R07601, EC 1.2.4.4). Catalysed by 2-oxoisovalerate dehydrogenase E1 component subunit alpha: HGP31_14035; 2-oxoisovalerate dehydrogenase E1 component subunit beta: HGP31_14030.
Links 3-Methyl-1-hydroxybutyl-ThPP + Enzyme N6-(lipoyl)lysine and Thiamin diphosphate + [Dihydrolipoyllysine-residue (2-methylpropanoyl)transferase] S-(3-methylbutanoyl)dihydrolipoyllysine. 3-Methyl-1-hydroxybutyl-ThPP + Enzyme N6-(lipoyl)lysine <=> [Dihydrolipoyllysine-residue (2-methylpropanoyl)transferase] S-(3-methylbutanoyl)dihydrolipoyllysine + Thiamin diphosphate (R07602, EC 1.2.4.4). Catalysed by 2-oxoisovalerate dehydrogenase E1 component subunit alpha: HGP31_14035; 2-oxoisovalerate dehydrogenase E1 component subunit beta: HGP31_14030.
Links Thiamin diphosphate + (S)-3-Methyl-2-oxopentanoic acid and 2-Methyl-1-hydroxybutyl-ThPP. (S)-3-Methyl-2-oxopentanoic acid + Thiamin diphosphate <=> 2-Methyl-1-hydroxybutyl-ThPP + CO2 (R07603, EC 1.2.4.4). Catalysed by 2-oxoisovalerate dehydrogenase E1 component subunit alpha: HGP31_14035; 2-oxoisovalerate dehydrogenase E1 component subunit beta: HGP31_14030.
Links 2-Methyl-1-hydroxybutyl-ThPP + Enzyme N6-(lipoyl)lysine and Thiamin diphosphate + [Dihydrolipoyllysine-residue (2-methylpropanoyl)transferase] S-(2-methylbutanoyl)dihydrolipoyllysine. 2-Methyl-1-hydroxybutyl-ThPP + Enzyme N6-(lipoyl)lysine <=> [Dihydrolipoyllysine-residue (2-methylpropanoyl)transferase] S-(2-methylbutanoyl)dihydrolipoyllysine + Thiamin diphosphate (R07604, EC 1.2.4.4). Catalysed by 2-oxoisovalerate dehydrogenase E1 component subunit alpha: HGP31_14035; 2-oxoisovalerate dehydrogenase E1 component subunit beta: HGP31_14030.
[Dihydrolipoyllysine-residue succinyltransferase] S-glutaryldihydrolipoyllysine => Enzyme N6-(dihydrolipoyl)lysine + Glutaryl-CoA. Glutaryl-CoA + Enzyme N6-(dihydrolipoyl)lysine <=> CoA + [Dihydrolipoyllysine-residue succinyltransferase] S-glutaryldihydrolipoyllysine (R02571, EC 2.3.1.61). Catalysed by 2-oxoglutarate dehydrogenase E2 component (dihydrolipoamide succinyltransferase): odhB (HGP31_08605).
[Dihydrolipoyllysine-residue succinyltransferase] S-succinyldihydrolipoyllysine => Succinyl-CoA + Enzyme N6-(dihydrolipoyl)lysine. Succinyl-CoA + Enzyme N6-(dihydrolipoyl)lysine <=> CoA + [Dihydrolipoyllysine-residue succinyltransferase] S-succinyldihydrolipoyllysine (R02570, EC 2.3.1.61). Catalysed by 2-oxoglutarate dehydrogenase E2 component (dihydrolipoamide succinyltransferase): odhB.

Modules complete in this genome:
Glycine cleavage system (M00621)
Pyruvate oxidation, pyruvate => acetyl-CoA (M00307)
Lipoic acid biosynthesis, plants and bacteria, octanoyl-ACP => dihydrolipoyl-E2/H (M00881)
